A KEGG organism pathway
Organism: Parasphingopyxis algicola (Prokaryotes > Bacteria > Alphaproteobacteria > Parasphingopyxis)
The steps and any description are KEGG's general ones. This genome's genes are matched to them by orthology.

## Reactions
Succinate + Quinone => Fumarate + Hydroquinone. Quinone + Succinate <=> Hydroquinone + Fumarate (R02164, EC 1.3.5.1). Catalysed by succinate dehydrogenase flavoprotein subunit: HFP57_08910; succinate dehydrogenase iron-sulfur subunit: HFP57_08870; succinate dehydrogenase cytochrome b subunit: sdhC (HFP57_08920); succinate dehydrogenase membrane anchor subunit: sdhD (HFP57_08915).
Ubiquinone + NADH + H+ => Ubiquinol + NAD+. Ubiquinone + NADH + H+ + 4 H+ <=> Ubiquinol + NAD+ + 4 H+ (R11945, EC 7.1.1.2). Catalysed by NADH-quinone oxidoreductase subunit A: ndhC (HFP57_04655); NADH-quinone oxidoreductase subunit B: HFP57_04650; NADH-quinone oxidoreductase subunit C: HFP57_04645; NADH-quinone oxidoreductase subunit D: HFP57_04640; NADH-quinone oxidoreductase subunit E: HFP57_04630; NADH-quinone oxidoreductase subunit F: nuoF (HFP57_04620); NADH-quinone oxidoreductase subunit G: HFP57_04610; NADH-quinone oxidoreductase subunit H: nuoH (HFP57_04605); NADH-quinone oxidoreductase subunit I: nuoI (HFP57_04600); NADH-quinone oxidoreductase subunit J: HFP57_04595; NADH-quinone oxidoreductase subunit K: nuoK (HFP57_04590); NADH-quinone oxidoreductase subunit L: nuoL (HFP57_04585); NADH-quinone oxidoreductase subunit M: HFP57_04580; NADH-quinone oxidoreductase subunit N: nuoN (HFP57_04575).

## Other genes on the map
petA (HFP57_05470): ubiquinol-cytochrome c reductase iron-sulfur subunit [K00411; EC 7.1.1.8]
HFP57_05465: cytochrome b/b6 [K00412]
HFP57_05460: cytochrome c1 [K00413]
HFP57_09600: protoheme IX farnesyltransferase [K02257; EC 2.5.1.141]
HFP57_09590: cytochrome c oxidase subunit 3 [K02276; EC 7.1.1.9]
ctaD (HFP57_09605): cytochrome c oxidase subunit I [K02274; EC 7.1.1.9]
coxB (HFP57_09610): cytochrome c oxidase subunit II [K02275; EC 7.1.1.9]
HFP57_09595: cytochrome c oxidase assembly protein [K02258]
HFP57_00050: heme A synthase [K02259; EC 1.17.99.9]
ccoN (HFP57_16720): cytochrome-c oxidase, cbb3-type subunit I [K00404; EC 7.1.1.9]
ccoO (HFP57_16725): cytochrome-c oxidase, cbb3-type subunit II [K00405]
HFP57_16730: cbb3-type cytochrome c oxidase subunit 3 [K00407]
ccoP (HFP57_16735): cytochrome-c oxidase, cbb3-type subunit III [K00406]
HFP57_17315: cytochrome ubiquinol oxidase subunit I [K00425; EC 7.1.1.7]
cydB (HFP57_17320): cytochrome d ubiquinol oxidase subunit II [K00426; EC 7.1.1.7]
HFP57_06115: c-type cytochrome [K08738]
HFP57_06805: cytochrome c family protein [K08738]
HFP57_08090: cytochrome c family protein [K08738]
HFP57_05855: F0F1 ATP synthase subunit alpha [K02111; EC 7.1.2.2, 7.2.2.1]
atpD (HFP57_05875): F0F1 ATP synthase subunit beta [K02112; EC 7.1.2.2, 7.2.2.1]
HFP57_05865: F0F1 ATP synthase subunit gamma [K02115]
HFP57_05850: F0F1 ATP synthase subunit delta [K02113]
HFP57_05880: ATP synthase F1 subunit epsilon [K02114]
HFP57_01050: F0F1 ATP synthase subunit A [K02108]
HFP57_01060: ATPase [K02109]
HFP57_01065: F0F1 ATP synthase subunit B [K02109]
HFP57_01055: F0F1 ATP synthase subunit C [K02110]
ppa (HFP57_10750): inorganic diphosphatase [K01507; EC 3.6.1.1]
HFP57_03175: RNA degradosome polyphosphate kinase [K00937; EC 2.7.4.1]

This pathway is Oxidative phosphorylation - Parasphingopyxis algicola.
KEGG pathway palg00190
Class: Metabolism > Energy metabolism

## Modules complete in this genome
Cytochrome c oxidase, cbb3-type (M00156)
NADH:quinone oxidoreductase, prokaryotes (M00144)
Succinate dehydrogenase, prokaryotes (M00149)
Cytochrome bc1 complex respiratory unit (M00151)
Cytochrome c oxidase, prokaryotes (M00155)
F-type ATPase, prokaryotes and chloroplasts (M00157)
